MapMan bin: Nutrient uptake > transition metal homeostasis > transport > metal cation transporter (NRAMP)
Species: Physcomitrium patens
Database: MapMan bin assignment (MapMan store resource 542)
Identifier: 25.4.4.12
Parent bin: Nutrient uptake > transition metal homeostasis > transport

Genes assigned to this bin (4):
pp3c7_20820v3.1, pp3c4_30390v3.1, pp3c1_10690v3.1, pp3c2_37310v3.1
